Insulin signaling pathway - Microtus oregoni (creeping vole)
KEGG pathway morg04910
Organism: Microtus oregoni (creeping vole) (Eukaryotes > Animals > Mammals > Rodents)
The steps and any description are KEGG's general ones. This genome's genes are matched to them by orthology.
Class: Organismal Systems > Endocrine system

Insulin binding to its receptor results in the tyrosine phosphorylation of insulin receptor substrates (IRS) by the insulin receptor tyrosine kinase (INSR). This allows association of IRSs with the regulatory subunit of phosphoinositide 3-kinase (PI3K). PI3K activates 3-phosphoinositide-dependent protein kinase 1 (PDK1), which activates Akt, a serine kinase. Akt in turn deactivates glycogen synthase kinase 3 (GSK-3), leading to activation of glycogen synthase (GYS) and thus glycogen synthesis. Activation of Akt also results in the translocation of GLUT4 vesicles from their intracellular pool to the plasma membrane, where they allow uptake of glucose into the cell. Akt also leads to mTOR-mediated activation of protein synthesis by eIF4 and p70S6K. The translocation of GLUT4 protein is also elicited through the CAP/Cbl/TC10 pathway, once Cbl is phosphorylated by INSR. Other signal transduction proteins interact with IRS including GRB2. GRB2 is part of the cascade including SOS, RAS, RAF and MEK that leads to activation of mitogen-activated protein kinase (MAPK) and mitogenic responses in the form of gene transcription. SHC is another substrate of INSR. When tyrosine phosphorylated, SHC associates with GRB2 and can thus activate the RAS/MAPK pathway independently of IRS-1.

## Interactions and regulation (reference wiring, genes placed by orthology)
Key: -> activation, -| inhibition, => induced expression, =| repressed expression, --- binding, -+- dissociation, ..> indirect effect, -/- lost interaction, ... state change.
Sorbs1 --- Flot2/Flot1
Rapgef1 --- Cbl/Cblb
Rapgef1 -> Rhoq
Crk/Crkl -> Rhoq
Exoc7 --- Rhoq
Exoc7 ..> Slc2a4
Slc2a4 is linked to D-Glucose (relation type not given)
Trip10 --- Rhoq
Trip10 ..> Slc2a4
Socs1 group (Socs1, Socs2, Socs3, Socs4) -| Insr (dephosphorylation)
Insr -> Sh2b2; Cbl/Cblb; Shc1 group (Shc1, Shc2, Shc4, 121445583 [SHC1], 121453450 [SHC3], 121445378 [SHC3]); Irs1 group (Irs1, Irs2, 121446140 [IRS3], 121436878 [IRS4], 121437242 [IRS4]) (phosphorylation)
Sh2b2 -> Cbl/Cblb (inhibition)
Irs1 group -> Grb2/121463365 [GRB2]; Pik3cb group (Pik3cb, Pik3ca, Pik3r1, Pik3r2, 121448116 [PIK3CA_B_D], 121441780 [PIK3CA_B_D], 121448002 [PIK3R1_2_3])
Pik3cb group -> Prkci/121448043 [PRKCZ]/121443525 [PRKCZ]; Pdpk1; the complex of Rptor/121444089 [RAPTOR] + Mtor/121448014 [MTOR] via Phosphatidylinositol-3,4,5-trisphosphate
Prkci/121448043 [PRKCZ]/121443525 [PRKCZ] -> Slc2a4 (indirect effect)
Prkci/121448043 [PRKCZ]/121443525 [PRKCZ] ..> Srebf1
Srebf1 -> Acaca/Acacb; 121444071 [FASN]/121444583 [FASN]; Pklr; Hk3 group (Hk3, Hk1, Hkdc1, Hk2, Gck) (indirect effect)
Pdpk1 -> Akt1/Akt2/Akt3; Rps6kb2/Rps6kb1 (phosphorylation)
Pdpk1 -> Prkci/121448043 [PRKCZ]/121443525 [PRKCZ] (phosphorylation)
Akt1/Akt2/Akt3 -> Pde3b; the complex of Rptor/121444089 [RAPTOR] + Mtor/121448014 [MTOR] (phosphorylation)
Akt1/Akt2/Akt3 -| Foxo1; Gsk3b; Bad; Tsc2 (phosphorylation)
Akt1/Akt2/Akt3 ..> Ppp1ca group (Ppp1ca, Ppp1cc, Ppp1cb, Ppp1r3c, Ppp1r3b, Ppp1r3a, Ppp1r3d, Ppp1r3e, Ppp1r3f, 121442623 [PPP1R3F]); Slc2a4
Gsk3b -| Gys2/Gys1 (phosphorylation)
Gys2/Gys1 -> Starch
Foxo1 -+- Ppargc1a
Foxo1 => G6pc1/G6pc3; 121453372 [FBP] group (121453372 [FBP], 121453487 [FBP], 121443370 [FBP], 121443387 [FBP]); Pck1/Pck2
Ppp1ca group -| Phkg2 group (Phkg2, Phkg1, Calml4, Calml5, Calm2, Calm1, Calm3, Phkb, Phka2, 121462368 [CALM], 121432747 [CALM], 121444664 [PHKA_B], 121441299 [PHKA_B], 121442853 [PHKA_B]) (dephosphorylation)
Ppp1ca group -> Gys2/Gys1 (dephosphorylation)
Phkg2 group -> Pygm/Pygl/Pygb (phosphorylation)
Pygm/Pygl/Pygb -| Starch
Pde3b -| 3',5'-Cyclic AMP
3',5'-Cyclic AMP -> Prkaca group (Prkaca, Prkacb, Prkar2a, Prkar2b, Prkar1a, Prkar1b)
Prkaca group -> Lipe (phosphorylation)
the complex of Rptor/121444089 [RAPTOR] + Mtor/121448014 [MTOR] -> Rps6kb2/Rps6kb1 (phosphorylation)
the complex of Rptor/121444089 [RAPTOR] + Mtor/121448014 [MTOR] -| Eif4ebp1 (phosphorylation)
Eif4ebp1 -| Eif4e1b/Eif4e/Eif4e2
Rps6kb2/Rps6kb1 -> Rps6 group (Rps6, 121454447 [RP-S6e], 121455927 [RP-S6e], 121455946 [RP-S6e], 121452391 [RP-S6e], 121440057 [RP-S6e], 121441148 [RP-S6e])
Grb2/121463365 [GRB2] -> Sos2/Sos1
Sos2/Sos1 -> Hras/Kras/Nras
Hras/Kras/Nras -> Raf1/121463309 [BRAF]/121435346 [BRAF]
Raf1/121463309 [BRAF]/121435346 [BRAF] -> Map2k1/Map2k2 (phosphorylation)
Map2k1/Map2k2 -> Mapk3/Mapk1 (phosphorylation)
Mapk3/Mapk1 -> Mknk2/Mknk1; 121452930 [ELK1]/121449131 [ELK1] (phosphorylation)
Mknk2/Mknk1 -> Eif4e1b/Eif4e/Eif4e2 (phosphorylation)
Shc1 group -> Grb2/121463365 [GRB2]
Ptpn1 -| Insr; Irs1 group (dephosphorylation)
Inppl1 -| Phosphatidylinositol-3,4,5-trisphosphate
Inpp5a -| Phosphatidylinositol-3,4,5-trisphosphate
Prkaa1 group (Prkaa1, Prkaa2, Prkab2, Prkab1, Prkag2, Prkag3, Prkag1) -| Acaca/Acacb (phosphorylation)
Ins -> Insr
Mapk8/Mapk9/Mapk10 -| Irs1 group (phosphorylation)
Ikbkb -| Irs1 group (phosphorylation)
Ptprf -| Insr; Irs1 group (dephosphorylation)
Ptprf ..> Shc1 group
the complex of Tsc2 + Tsc1 -| Rheb
Rheb -> the complex of Rptor/121444089 [RAPTOR] + Mtor/121448014 [MTOR]

## Genes
Ins (121457317): insulin [K04526]
Insr (121465153): insulin receptor isoform X1 [K04527; EC 2.7.10.1]
Irs1 (121446925): insulin receptor substrate 1 [K16172]
Irs2 (121462188): insulin receptor substrate 2 [K07187]
121446140: insulin receptor substrate 1-like [K17445]
121436878: LOW QUALITY PROTEIN: insulin receptor substrate 4-like [K17446]
121437242: LOW QUALITY PROTEIN: insulin receptor substrate 4-like [K17446]
Pik3r1 (121455952): phosphatidylinositol 3-kinase regulatory subunit alpha isoform X1 [K02649]
Pik3r2 (121462841): phosphatidylinositol 3-kinase regulatory subunit beta [K02649]
121448002: phosphatidylinositol 3-kinase regulatory subunit gamma isoform X1 [K02649]
Pik3cb (121464321): phosphatidylinositol 4,5-bisphosphate 3-kinase catalytic subunit beta isoform isoform X1 [K00922; EC 2.7.1.153]
Pik3ca (121453059): phosphatidylinositol 4,5-bisphosphate 3-kinase catalytic subunit alpha isoform [K00922; EC 2.7.1.153]
121448116: phosphatidylinositol 4,5-bisphosphate 3-kinase catalytic subunit delta isoform isoform X1 [K00922; EC 2.7.1.153]
121441780: phosphatidylinositol 4,5-bisphosphate 3-kinase catalytic subunit delta isoform-like [K00922; EC 2.7.1.153]
Pdpk1 (121463628): 3-phosphoinositide-dependent protein kinase 1 [K06276; EC 2.7.11.1]
Akt1 (121434429): RAC-alpha serine/threonine-protein kinase [K04456; EC 2.7.11.1]
Akt2 (121449224): RAC-beta serine/threonine-protein kinase isoform X1 [K04456; EC 2.7.11.1]
Akt3 (121435875): RAC-gamma serine/threonine-protein kinase isoform X1 [K04456; EC 2.7.11.1]
Gsk3b (121461919): glycogen synthase kinase-3 beta isoform X1 [K03083; EC 2.7.11.26]
Gys2 (121437846): glycogen [starch] synthase, liver [K00693; EC 2.4.1.11]
Gys1 (121449491): glycogen [starch] synthase, muscle [K00693; EC 2.4.1.11]
Ppp1ca (121454539): serine/threonine-protein phosphatase PP1-alpha catalytic subunit [K06269; EC 3.1.3.16]
Ppp1cc (121446369): serine/threonine-protein phosphatase PP1-gamma catalytic subunit [K06269; EC 3.1.3.16]
Ppp1cb (121432896): serine/threonine-protein phosphatase PP1-beta catalytic subunit [K06269; EC 3.1.3.16]
Ppp1r3c (121454664): protein phosphatase 1 regulatory subunit 3C [K07189]
Ppp1r3b (121462433): protein phosphatase 1 regulatory subunit 3B [K07189]
Ppp1r3a (121463405): protein phosphatase 1 regulatory subunit 3A [K07189]
Ppp1r3d (121440816): protein phosphatase 1 regulatory subunit 3D [K07189]
Ppp1r3e (121434844): protein phosphatase 1 regulatory subunit 3E [K07189]
Ppp1r3f (121444349): protein phosphatase 1 regulatory subunit 3F [K17453]
121442623: LOW QUALITY PROTEIN: protein phosphatase 1 regulatory subunit 3F-like [K17453]
Phkg2 (121458032): phosphorylase b kinase gamma catalytic chain, liver/testis isoform isoform X1 [K00871; EC 2.7.11.19]
Phkg1 (121445879): phosphorylase b kinase gamma catalytic chain, skeletal muscle/heart isoform [K00871; EC 2.7.11.19]
121444664: phosphorylase b kinase regulatory subunit alpha, skeletal muscle isoform isoform X1 [K07190]
Phkb (121446799): phosphorylase b kinase regulatory subunit beta isoform X1 [K07190]
Phka2 (121441239): phosphorylase b kinase regulatory subunit alpha, liver isoform isoform X1 [K07190]
121441299: LOW QUALITY PROTEIN: phosphorylase b kinase regulatory subunit alpha, liver isoform-like [K07190]
121442853: LOW QUALITY PROTEIN: phosphorylase b kinase regulatory subunit alpha, skeletal muscle isoform-like [K07190]
121462368: calmodulin-1 [K02183]
Calml4 (121465992): calmodulin-like protein 4 isoform X1 [K02183]
Calml5 (121432548): calmodulin-like protein 5 isoform X1 [K02183]
121432747: calmodulin-like protein 3 [K02183]
Calm2 (121432887): calmodulin-2 [K02183]
Calm1 (121434435): calmodulin-1 [K02183]
Calm3 (121449209): calmodulin-3 [K02183]
Pygm (121454032): glycogen phosphorylase, muscle form [K00688; EC 2.4.1.1]
Pygl (121452461): glycogen phosphorylase, liver form [K00688; EC 2.4.1.1]
Pygb (121460263): glycogen phosphorylase, brain form [K00688; EC 2.4.1.1]
Pde3b (121457850): cGMP-inhibited 3',5'-cyclic phosphodiesterase B [K13296; EC 3.1.4.17]
Prkaca (121455756): cAMP-dependent protein kinase catalytic subunit alpha [K04345; EC 2.7.11.11]
Prkacb (121451033): cAMP-dependent protein kinase catalytic subunit beta isoform X1 [K04345; EC 2.7.11.11]
Prkar2a (121464244): cAMP-dependent protein kinase type II-alpha regulatory subunit [K04739]
Prkar2b (121452423): cAMP-dependent protein kinase type II-beta regulatory subunit [K04739]
Prkar1a (121436120): cAMP-dependent protein kinase type I-alpha regulatory subunit [K04739]
Prkar1b (121446036): cAMP-dependent protein kinase type I-beta regulatory subunit [K04739]
Lipe (121450098): hormone-sensitive lipase isoform X1 [K07188; EC 3.1.1.79]
121448043: atypical protein kinase C zeta type [K18952; EC 2.7.11.13]
121443525: atypical protein kinase C zeta type [K18952; EC 2.7.11.13]
Prkci (121452820): protein kinase C iota type [K06069; EC 2.7.11.13]
Slc2a4 (121456757): solute carrier family 2, facilitated glucose transporter member 4 [K07191]
Flot2 (121456948): flotillin-2 isoform X1 [K07192]
Flot1 (121435418): flotillin-1 [K07192]
Sh2b2 (121446127): SH2B adapter protein 2 [K07193]
Sorbs1 (121453966): sorbin and SH3 domain-containing protein 1 isoform X1 [K06086]
Cbl (121438406): E3 ubiquitin-protein ligase CBL isoform X1 [K04707; EC 2.3.2.27]
Cblb (121461747): E3 ubiquitin-protein ligase CBL-B isoform X1 [K22517; EC 2.3.2.27]
Crk (121456193): adapter molecule crk isoform X1 [K04438]
Crkl (121464797): crk-like protein [K04438]
Rapgef1 (121462617): rap guanine nucleotide exchange factor 1 isoform X1 [K06277]
Rhoq (121432852): rho-related GTP-binding protein RhoQ isoform X1 [K07194]
Exoc7 (121436300): exocyst complex component 7 isoform X1 [K07195]
Trip10 (121459727): cdc42-interacting protein 4 isoform X1 [K07196]
Srebf1 (121456564): sterol regulatory element-binding protein 1 isoform X1 [K07197]
Acaca (121456289): acetyl-CoA carboxylase 1 isoform X1 [K11262; EC 6.4.1.2, 6.3.4.14, 2.1.3.15]
Acacb (121446056): acetyl-CoA carboxylase 2 isoform X1 [K01946; EC 6.4.1.2, 6.3.4.14, 2.1.3.15]
121444071: fatty acid synthase-like isoform X1 [K00665; EC 2.3.1.85]
121444583: fatty acid synthase [K00665; EC 2.3.1.85]
Pklr (121450778): pyruvate kinase PKLR [K12406; EC 2.7.1.40]
Hk3 (121453383): hexokinase-3 isoform X1 [K00844; EC 2.7.1.1]
Hk1 (121450606): hexokinase-1 [K00844; EC 2.7.1.1]
Hkdc1 (121450966): hexokinase HKDC1 [K00844; EC 2.7.1.1]
Hk2 (121435398): hexokinase-2 [K00844; EC 2.7.1.1]
Gck (121459576): hexokinase-4 isoform X1 [K12407; EC 2.7.1.2]
Prkaa1 (121432949): 5'-AMP-activated protein kinase catalytic subunit alpha-1 isoform X1 [K07198; EC 2.7.11.31]
Prkaa2 (121447974): 5'-AMP-activated protein kinase catalytic subunit alpha-2 isoform X1 [K07198; EC 2.7.11.31]
Prkab2 (121438000): 5'-AMP-activated protein kinase subunit beta-2 [K07199]
Prkab1 (121446539): 5'-AMP-activated protein kinase subunit beta-1 [K07199]
Prkag2 (121439948): 5'-AMP-activated protein kinase subunit gamma-2 isoform X1 [K07200]
Prkag3 (121447397): 5'-AMP-activated protein kinase subunit gamma-3 [K07200]
Prkag1 (121441426): 5'-AMP-activated protein kinase subunit gamma-1 [K07200]
Foxo1 (121452809): forkhead box protein O1 [K07201]
Ppargc1a (121442270): peroxisome proliferator-activated receptor gamma coactivator 1-alpha isoform X1 [K07202]
G6pc1 (121442435): glucose-6-phosphatase catalytic subunit 1 [K01084; EC 3.1.3.9]
G6pc3 (121435992): glucose-6-phosphatase 3 [K01084; EC 3.1.3.9]
121453372: fructose-1,6-bisphosphatase 1 [K03841; EC 3.1.3.11]
121453487: fructose-1,6-bisphosphatase isozyme 2 [K03841; EC 3.1.3.11]
121443370: fructose-1,6-bisphosphatase 1 [K03841; EC 3.1.3.11]
121443387: fructose-1,6-bisphosphatase isozyme 2 [K03841; EC 3.1.3.11]
Pck1 (121440880): phosphoenolpyruvate carboxykinase, cytosolic [GTP] [K01596; EC 4.1.1.32]
Pck2 (121435017): phosphoenolpyruvate carboxykinase [GTP], mitochondrial [K01596; EC 4.1.1.32]
121448014: serine/threonine-protein kinase mTOR [K07203; EC 2.7.11.1]
Mtor (121441746): serine/threonine-protein kinase mTOR [K07203; EC 2.7.11.1]
Rptor (121436133): regulatory-associated protein of mTOR isoform X1 [K07204]
121444089: regulatory-associated protein of mTOR-like [K07204]
Rps6kb2 (121454174): ribosomal protein S6 kinase beta-2 isoform X1 [K04688; EC 2.7.11.1]
Rps6kb1 (121457121): ribosomal protein S6 kinase beta-1 isoform X1 [K04688; EC 2.7.11.1]
121454447: small subunit ribosomal protein S6e [K02991]
121455927: small subunit ribosomal protein S6e [K02991]
121455946: small subunit ribosomal protein S6e [K02991]
121452391: small subunit ribosomal protein S6e [K02991]
121440057: small subunit ribosomal protein S6e [K02991]
121441148: small subunit ribosomal protein S6e [K02991]
Rps6 (121448763): 40S ribosomal protein S6 [K02991]
Eif4ebp1 (121462285): eukaryotic translation initiation factor 4E-binding protein 1 [K07205]
Eif4e1b (121453231): eukaryotic translation initiation factor 4E type 1B [K03259]
Eif4e (121451055): eukaryotic translation initiation factor 4E [K03259]
Eif4e2 (121447053): eukaryotic translation initiation factor 4E type 2 isoform X1 [K03259]
Tsc1 (121462616): hamartin isoform X1 [K07206]
Tsc2 (121463682): tuberin isoform X1 [K07207]
Rheb (121439898): GTP-binding protein Rheb [K07208]
Bad (121454562): bcl2-associated agonist of cell death isoform X1 [K02158]
Shc1 (121450478): SHC-transforming protein 1 isoform X1 [K06279]
121445583: SHC-transforming protein 1-like [K06279]
Shc2 (121459499): SHC-transforming protein 2 [K17447]
121453450: SHC-transforming protein 3 [K17448]
121445378: SHC-transforming protein 3-like [K17448]
Shc4 (121465649): SHC-transforming protein 4 isoform X1 [K17449]
121463365: growth factor receptor-bound protein 2-like [K04364]
Grb2 (121436142): growth factor receptor-bound protein 2 [K04364]
Sos2 (121452307): son of sevenless homolog 2 isoform X1 [K03099]
Sos1 (121432861): son of sevenless homolog 1 isoform X1 [K03099]
Hras (121458090): GTPase HRas [K02833]
Kras (121466497): GTPase KRas isoform X1 [K07827]
Nras (121437938): GTPase NRas [K07828]
121463309: serine/threonine-protein kinase B-raf isoform X1 [K04365; EC 2.7.11.1]
121435346: serine/threonine-protein kinase B-raf isoform X1 [K04365; EC 2.7.11.1]
Raf1 (121443425): RAF proto-oncogene serine/threonine-protein kinase isoform X1 [K04366; EC 2.7.11.1]
Map2k1 (121466018): dual specificity mitogen-activated protein kinase kinase 1 [K04368; EC 2.7.12.2]
Map2k2 (121459389): dual specificity mitogen-activated protein kinase kinase 2 [K04369; EC 2.7.12.2]
Mapk3 (121458143): mitogen-activated protein kinase 3 [K04371; EC 2.7.11.24]
Mapk1 (121464725): mitogen-activated protein kinase 1 [K04371; EC 2.7.11.24]
Mknk2 (121459340): MAP kinase-interacting serine/threonine-protein kinase 2 isoform X1 [K04372; EC 2.7.11.1]
Mknk1 (121448556): MAP kinase-interacting serine/threonine-protein kinase 1 isoform X1 [K04372; EC 2.7.11.1]
121452930: ETS domain-containing protein Elk-1-like [K04375]
121449131: ETS domain-containing protein Elk-1 [K04375]
Socs1 (121463807): suppressor of cytokine signaling 1 [K04694]
Socs2 (121460345): suppressor of cytokine signaling 2 isoform X1 [K04695]
Socs3 (121435989): suppressor of cytokine signaling 3 [K04696]
Socs4 (121435011): suppressor of cytokine signaling 4 [K04697]
Ptpn1 (121460249): tyrosine-protein phosphatase non-receptor type 1 [K05696; EC 3.1.3.48]
Ptprf (121448826): receptor-type tyrosine-protein phosphatase F isoform X1 [K05695; EC 3.1.3.48]
Mapk8 (121455025): mitogen-activated protein kinase 8 isoform X1 [K04440; EC 2.7.11.24]
Mapk9 (121456117): mitogen-activated protein kinase 9 isoform X1 [K04440; EC 2.7.11.24]
Mapk10 (121440925): mitogen-activated protein kinase 10 isoform X1 [K04440; EC 2.7.11.24]
Ikbkb (121462326): inhibitor of nuclear factor kappa-B kinase subunit beta [K07209; EC 2.7.11.10]
Inppl1 (121463745): phosphatidylinositol 3,4,5-trisphosphate 5-phosphatase 2 isoform X1 [K15909; EC 3.1.3.86]
Inpp5a (121457556): inositol polyphosphate-5-phosphatase A isoform X1 [K01106; EC 3.1.3.56]

## Compounds on the reference map, across all species
D-Glucose; Starch; 3',5'-Cyclic AMP; Phosphatidylinositol-3,4,5-trisphosphate

## Related pathways
Glycolysis / Gluconeogenesis; Fatty acid biosynthesis; Starch and sucrose metabolism; MAPK signaling pathway; Phosphatidylinositol signaling system; Apoptosis
